Purine salvage in Thermosulfuriphilus ammonigenes ST65

Genome GCF_011207455.1 (Thermodesulfobacteriota); 2 of 5 orthologous groups present.

- XapA, Purine nucleoside phosphorylase (COG0005; EC 2.4.2.1): G4V39_RS07445 (WP_166032327.1, 288 aa)
  (1) a purine D-ribonucleoside + phosphate = a purine nucleobase + alpha-D-ribose 1-phosphate. (2) a purine 2'-deoxy-D-ribonucleoside + phosphate = a purine nucleobase + 2-deoxy-alpha-D-ribose 1-phosphate
- HptA, Hypoxanthine-guanine phosphoribosyltransferase (COG0634; EC 2.4.2.8): G4V39_RS09495 (WP_246169662.1, 172 aa)
  IMP + diphosphate = hypoxanthine + 5-phospho-alpha-D-ribose 1-diphosphate
Not found in this genome: DeoD (COG0813), Apt (COG0503), Hpt1 (COG2236)
